Acarbose and validamycin biosynthesis - Paraburkholderia ginsengisoli
KEGG pathway pgis00525
Organism: Paraburkholderia ginsengisoli (Prokaryotes > Bacteria > Betaproteobacteria > Paraburkholderia)
Derived from the reference map by orthology, which does not show that the pathway is active here.
Class: Metabolism > Biosynthesis of other secondary metabolites

Reactions:
D-Glucose 1-phosphate => dTDP-glucose. dTTP + D-Glucose 1-phosphate <=> Diphosphate + dTDP-glucose (R02328, EC 2.7.7.24). Catalysed by glucose-1-phosphate thymidylyltransferase: rfbA (I6I06_08520).
dTDP-glucose => dTDP-4-oxo-6-deoxy-D-glucose. dTDP-glucose <=> dTDP-4-oxo-6-deoxy-D-glucose + H2O (R06513, EC 4.2.1.46). Catalysed by dTDP-glucose 4,6-dehydratase: rfbB (I6I06_08525).
